Pathway: RNA polymerase - Escherichia albertii
KEGG pathway eal03020
Organism: Escherichia albertii (Prokaryotes > Bacteria > Enterobacteria > Escherichia)
Genes are placed on KEGG's reference pathway by orthology. The organism may not use every step.
Only part of this genome's gene assignments is listed here.
Class: Genetic Information Processing > Transcription

[Genes]
  rpoA (EAKF1_ch2656): DNA-directed RNA polymerase subunit alpha [K03040; EC 2.7.7.6]
  rpoB (EAKF1_ch1931c): DNA-directed RNA polymerase subunit beta [K03043; EC 2.7.7.6]
  rpoC (EAKF1_ch1930c): DNA-directed RNA polymerase subunit beta' [K03046; EC 2.7.7.6]
  rpoZ (EAKF1_ch2289c): DNA-directed RNA polymerase subunit omega [K03060; EC 2.7.7.6]
